TGF-beta signaling pathway - Bucephala clangula (common goldeneye)
KEGG pathway bcla04350
Organism: Bucephala clangula (common goldeneye) (Eukaryotes > Animals > Birds > Anseriformes)
Genes are placed on KEGG's reference pathway by orthology. The organism may not use every step.
Only part of this genome's gene assignments is listed here.
Class: Environmental Information Processing > Signal transduction

The transforming growth factor-beta (TGF-beta) family members, which include TGF-betas, activins and bone morphogenetic proteins (BMPs), are structurally related secreted cytokines found in species ranging from worms and insects to mammals. A wide spectrum of cellular functions such as proliferation, apoptosis, differentiation and migration are regulated by TGF-beta family members. TGF-beta family member binds to the Type II receptor and recruits Type I, whereby Type II receptor phosphorylates and activates Type I. The Type I receptor, in turn, phosphorylates receptor-activated Smads ( R-Smads: Smad1, Smad2, Smad3, Smad5, and Smad8). Once phosphorylated, R-Smads associate with the co-mediator Smad, Smad4, and the heteromeric complex then translocates into the nucleus. In the nucleus, Smad complexes activate specific genes through cooperative interactions with other DNA-binding and coactivator (or co-repressor) proteins.

## Interactions and regulation (reference wiring, genes placed by orthology)
BMP2 group (BMP2, BMP4, BMP6, LOC308445874, LOC308453358) activates BMPR1A/BMPR1B.
BMPR1A/BMPR1B activates SMAD1/SMAD5 by phosphorylation.
BMPR1A/BMPR1B binds BMPR2/ACVR2A and HJV.
The complex of Fe3+ + TF activates TFRC.
Fe3+ binds TF.
RGMA binds BMPR1A/BMPR1B.
GREM1/GREM2 inhibits BMP4 group (BMP2, BMP4, BMP5, BMP6, BMP7, GDF5, AMH, LOC308445874, LOC308453358, LOC308452425).
BMP4 group activates BMPR2.
LOC308451898 inhibits BMP4 group.
CHRD inhibits BMP4 group.
LOC308445874 group (BMP2, BMP4, LOC308445874, LOC308453358) activates BMPR1A/BMPR1B.
NOG/LOC308449928 inhibits BMP4 group.
BAMBI inhibits BMPR1A/BMPR1B.
SMAD1/SMAD5 induces expression of ID2/ID4.
MAPK1 inhibits SMAD1/SMAD5 and SMAD2/SMAD3.
THBS1 inhibits LTBP1.
LTBP1 inhibits TGFB3.
DCN inhibits TGFB3.
IFNG indirectly activates SMAD6/LOC308454311.
SMAD6/LOC308454311 inhibits SMAD2/SMAD3 and SMAD1/SMAD5.
ZFYVE9/ZFYVE16 dissociates from SMAD2/SMAD3.
SMAD2/SMAD3 activates the complex of TFDP1 + E2F5/E2F4 + RBL1.
The complex of TFDP1 + E2F5/E2F4 + RBL1 represses expression of MYC.
The complex of SKP1 + CUL1 + RBX1 inhibits SMAD2/SMAD3.
SKI binds the complex of NCOR1 + SKIL + HDAC1/HDAC2 + SIN3A.
FMOD inhibits TGFB3.
LRRC32/NRROS/LOC308448755 activates TGFB3 by binding.
FST inhibits INHBA/LOC308454057.
INHBA/LOC308454057 activates ACVR2A/ACVR2B.
INHBA/LOC308454057 inhibits TGFB3 and NODAL.
NODAL activates ACVR2A/ACVR2B.
LOC308457317 inhibits TGFB3 and NODAL.
PPP2CB/PPP2CA activates RPS6KB2/RPS6KB1 by dephosphorylation.
ACVR1C activates SMAD2/SMAD3 by phosphorylation.

## Genes
SKP1 (308449469): S-phase kinase-associated protein 1 [K03094]
CUL1 (308443569): cullin 1 [K03347]
RBX1 (308442188): E3 ubiquitin-protein ligase RBX1 [K03868; EC 2.3.2.32]
MAPK1 (308450665): mitogen-activated protein kinase 1/3 [K04371; EC 2.7.11.24]
MYC (308441005): Myc proto-oncogene protein [K04377]
PPP2CB (308443394): serine/threonine-protein phosphatase 2A catalytic subunit [K04382; EC 3.1.3.16]
PPP2CA (308449177): serine/threonine-protein phosphatase 2A catalytic subunit [K04382; EC 3.1.3.16]
EP300 (308441923): E1A/CREB-binding protein [K04498; EC 2.3.1.48]
CREBBP (308449666): E1A/CREB-binding protein [K04498; EC 2.3.1.48]
SMAD2 (308455599): mothers against decapentaplegic homolog 2 [K04500]
ROCK1 (308441278): Rho-associated protein kinase 1 [K04514; EC 2.7.11.39]
NCOR1 (308451521): nuclear receptor co-repressor 1 [K04650]
CHRD (308447200): chordin [K04657]
LOC308449928 (308449928): noggin [K04658]
NOG (308450800): noggin [K04658]
DCN (308441768): decorin [K04660]
FST (308455386): follistatin [K04661]
BMP4 (308444870): bone morphogenetic protein 4 [K04662]
BMP5 (308455679): bone morphogenetic protein 5 [K04663]
GDF5 (308450295): growth differentiation factor 5 [K04664]
AMH (308453279): anti-mullerian hormone [K04665]
NODAL (308453562): nodal [K04666]
INHBA (308443445): inhibin beta A chain [K04667]
LOC308457317 (308457317): left-right determination factor [K04668]
ACVR2A (308445531): activin receptor type-2A [K04670; EC 2.7.11.30]
BMPR2 (308445526): bone morphogenetic protein receptor type-2 [K04671; EC 2.7.11.30]
BMPR1A (308446313): bone morphogenetic protein receptor type-1A [K04673; EC 2.7.11.30]
SMAD1 (308442908): mothers against decapentaplegic homolog 1 [K04676]
SMAD6 (308447978): mothers against decapentaplegic homolog 6 [K04677]
LOC308454311 (308454311): mothers against decapentaplegic homolog 6 [K04677]
ZFYVE9 (308446921): MAD, mothers against decapentaplegic interacting protein [K04679]
ZFYVE16 (308455604): MAD, mothers against decapentaplegic interacting protein [K04679]
RBL1 (308450008): retinoblastoma-like protein 1 [K04681]
E2F5 (308441450): transcription factor E2F4/5 [K04682]
E2F4 (308448543): transcription factor E2F4/5 [K04682]
TFDP1 (308452697): transcription factor Dp-1 [K04683]
IFNG (308441724): interferon gamma [K04687]
RPS6KB2 (308444568): ribosomal protein S6 kinase beta [K04688; EC 2.7.11.1]
RPS6KB1 (308451735): ribosomal protein S6 kinase beta [K04688; EC 2.7.11.1]
HDAC1 (308452402): histone deacetylase 1/2 [K06067; EC 3.5.1.98]
HDAC2 (308457187): histone deacetylase 1/2 [K06067; EC 3.5.1.98]
TFRC (308447412): transferrin receptor [K06503]
FBN1 (308448013): fibrillin 1 [K06825]
FMOD (308452564): fibromodulin [K08121]
BAMBI (308443709): BMP and activin membrane-bound inhibitor [K10162]
SIN3A (308448275): paired amphipathic helix protein Sin3a [K11644]
TGFB3 (308444192): transforming growth factor beta-3 [K13377]
ACVR1C (308445382): activin receptor type-1C [K13568; EC 2.7.11.30]
BMPR1B (308442610): bone morphogenetic protein receptor type-1B [K13578; EC 2.7.11.30]
ACVR2B (308443928): activin receptor type-2B [K13596; EC 2.7.11.30]
TF (308446995): transferrin [K14736]
BMP6 (308441305): bone morphogenetic protein 6 [K16620]
BMP7 (308450031): bone morphogenetic protein 7 [K16621]
LOC308452425 (308452425): bone morphogenetic protein 8 [K16622]
SMAD5 (308449445): mothers against decapentaplegic homolog 5 [K16790]
THBS1 (308445248): thrombospondin 1 [K16857]
ID2 (308454718): DNA-binding protein inhibitor ID2 [K17693]
ID4 (308443717): DNA-binding protein inhibitor ID4 [K17695]
SKIL (308447215): Ski-like protein [K18499]
LOC308451898 (308451898): neuroblastoma suppressor of tumorigenicity 1 [K19558]
LTBP1 (308455517): latent transforming growth factor beta binding protein 1 [K19559]
LOC308445874 (308445874): bone morphogenetic protein 2 [K21283]
LOC308453358 (308453358): bone morphogenetic protein 2 [K21283]
BMP2 (308457078): bone morphogenetic protein 2 [K21283]
LOC308454057 (308454057): inhibin beta C chain [K22688]
RGMA (308448263): repulsive guidance molecule A [K23096]
HJV (308454196): hemojuvelin [K23100]
GREM1 (308444719): gremlin [K23318]
GREM2 (308456980): gremlin [K23318]
SMAD3 (308448208): mothers against decapentaplegic homolog 3 [K23605]
LRRC32 (308442781): transforming growth factor beta activator LRRC32 [K26316]
LOC308448755 (308448755): transforming growth factor beta activator LRRC32 [K26316]
NRROS (308447298): transforming growth factor beta activator LRRC33 [K26317]
SKI (308452026): Ski oncogene [K26503]
